CTP biosynthesis via de novo pathway in Carnobacterium divergens DSM 20623

Class: Pyrimidine metabolism. Proteins placed by automatic annotation (unreviewed entries).

Sub-pathway: UDP from UMP (UMPK route)
Step 1 of 1: UMP kinase (EC 2.7.4.22). Genes: pyrH (IV74_GL001750, A0A0R2HV12)
  UMP + ATP = UDP + ADP [RHEA:24400]

Sub-pathway: CTP from UDP
Step 2 of 2: CTP synthase (glutamine hydrolyzing) (EC 6.3.4.2). Genes: pyrG (IV74_GL001620, A0A0R2HYF4)
  UTP + L-glutamine + ATP + H2O = CTP + L-glutamate + ADP + phosphate + 2 H(+) [RHEA:26426]
  UTP + NH4(+) + ATP = CTP + ADP + phosphate + 2 H(+) [RHEA:16597]
  L-glutamine + H2O = L-glutamate + NH4(+) [RHEA:15889]
